A KEGG organism pathway
Organism: Amycolatopsis bartoniae (Prokaryotes > Bacteria > Actinomycetota > Amycolatopsis)
Projected from a reference pathway through KEGG orthologs, so not all of it need apply to this organism.

Interactions and regulation (reference wiring, genes placed by orthology):
- bla/AMYBAR_004513 [penP] inhibits beta-Lactam antibiotics.
- beta-Lactam antibiotics inhibits AMYBAR_002099 [ftsI].
- beta-Lactam antibiotics indirectly activates AMYBAR_002603 [oppD]/AMYBAR_004608 [oppF].
- AMYBAR_002603 [oppD]/AMYBAR_004608 [oppF] indirectly activates AMYBAR_002545 [nagZ]/AMYBAR_003695 [nagZ]/AMYBAR_006970 [nagZ].

Genes:
- AMYBAR_002545: glycoside hydrolase family 3 N-terminal domain-containing protein [K01207; EC 3.2.1.52]
- AMYBAR_003695: glycoside hydrolase family 3 N-terminal domain-containing protein [K01207; EC 3.2.1.52]
- AMYBAR_006970: glycoside hydrolase family 3 protein [K01207; EC 3.2.1.52]
- AMYBAR_002603: ABC transporter ATP-binding protein [K15583]
- AMYBAR_004608: ABC transporter ATP-binding protein [K10823]
- AMYBAR_004513: serine hydrolase [K17836; EC 3.5.2.6]
- bla (AMYBAR_004515): (GenBank) class A beta-lactamase [K17836; EC 3.5.2.6]
- AMYBAR_002099: penicillin-binding protein 2 [K03587; EC 3.4.16.4]

The pathway described above: beta-Lactam resistance - Amycolatopsis bartoniae
KEGG pathway abar01501
Class: Human Diseases > Drug resistance: antimicrobial

The beta-lactam antibiotics are the most widely used group of antibiotics, which exert their effect by interfering with the structural crosslinking of peptidoglycans in bacterial cell walls. Over the past decades, a rapid increase in the number of beta-lactam-resistant clinical isolates is observed. Bacterial resistance to beta-lactam antibiotics can be achieved by any of the following strategies: producing inactivating enzymes called beta-lactamases, altering the beta-lactam targets of penicillin-binding proteins (PBPs), reducing transport of beta-lactams into the periplasmic space via changes in porins, and using the mechanisms for exclusion of beta-lactams by way of efflux pumps. Resistance may result from intrinsic properties of organisms, through gene mutations, and through plasmid- and transposon-specified genes.
